A KEGG organism pathway
Organism: Kitasatospora setae (Prokaryotes > Bacteria > Actinomycetota > Kitasatospora)
The steps and any description are KEGG's general ones. This genome's genes are matched to them by orthology.

## Reaction sequence 1
1) L-Aspartate => Iminoaspartate. L-Aspartate + Oxygen <=> Iminoaspartate + Hydrogen peroxide (R00481, EC 1.4.3.16). Catalysed by L-aspartate oxidase: nadB (KSE_34010).
2) Iminoaspartate => Quinolinate. Quinolinate + 2 H2O + Orthophosphate <=> Iminoaspartate + Glycerone phosphate (R04292, EC 2.5.1.72). Catalysed by quinolinate synthase: nadA (KSE_22060).
3) Quinolinate => Nicotinate D-ribonucleotide. Nicotinate D-ribonucleotide + Diphosphate + CO2 <=> Quinolinate + 5-Phospho-alpha-D-ribose 1-diphosphate (R03348, EC 2.4.2.19). Catalysed by nicotinate-nucleotide pyrophosphorylase (carboxylating): nadC (KSE_34020).
4) Nicotinate D-ribonucleotide <=> Deamino-NAD+. ATP + Nicotinate D-ribonucleotide <=> Diphosphate + Deamino-NAD+ (R03005, EC 2.7.7.18). Catalysed by nicotinate-nucleotide adenylyltransferase: nadD (KSE_25950).
5) Deamino-NAD+ => NAD+. ATP + Deamino-NAD+ + L-Glutamine + H2O <=> AMP + Diphosphate + NAD+ + L-Glutamate (R00257, EC 6.3.5.1). Catalysed by NAD+ synthase (glutamine-hydrolysing): nadE (KSE_23460).

## Further reactions
  Succinate semialdehyde => Succinate. Succinate semialdehyde + NAD+ + H2O <=> Succinate + NADH + H+ (R00713, EC 1.2.1.16). Catalysed by succinate-semialdehyde dehydrogenase / glutarate-semialdehyde dehydrogenase: gabD1 (KSE_08860), gabD2 (KSE_30990), KSE_33430.
  Succinate semialdehyde => Succinate. Succinate semialdehyde + NADP+ + H2O <=> Succinate + NADPH + H+ (R00714, EC 1.2.1.16, 1.2.1.79). Catalysed by succinate-semialdehyde dehydrogenase / glutarate-semialdehyde dehydrogenase: gabD1, gabD2, KSE_33430.
  Nicotinate D-ribonucleotide <=> Nicotinate. Nicotinate D-ribonucleotide + Diphosphate + ADP + Orthophosphate <=> Nicotinate + 5-Phospho-alpha-D-ribose 1-diphosphate + ATP + H2O + H+ (R01724, EC 6.3.4.21). Catalysed by nicotinate phosphoribosyltransferase: KSE_28320.
  Nicotinate D-ribonucleotide => Nicotinate D-ribonucleoside. Nicotinate D-ribonucleotide + H2O <=> Nicotinate D-ribonucleoside + Orthophosphate (R03346, EC 3.1.3.5). Catalysed by 5'-nucleotidase: KSE_43570, KSE_74800; 5'-nucleotidase: KSE_27940; 5'-nucleotidase / UDP-sugar diphosphatase: KSE_05670.
  Nicotinate D-ribonucleoside <=> Nicotinate. Nicotinate D-ribonucleoside + Orthophosphate <=> Nicotinate + alpha-D-Ribose 1-phosphate + H+ (R02295, EC 2.4.2.1). Catalysed by purine-nucleoside phosphorylase: punA (KSE_29910).
  Deamino-NAD+ => Nicotinate D-ribonucleotide. Deamino-NAD+ + H2O <=> AMP + Nicotinate D-ribonucleotide (R03004, EC 3.6.1.22). Catalysed by NAD+ diphosphatase: KSE_48930.
  Nicotinamide => Nicotinate. Nicotinamide + H2O <=> Nicotinate + Ammonia (R01268, EC 3.5.1.19). Catalysed by nicotinamidase/pyrazinamidase: pncA (KSE_28330).
  NAD+ => Nicotinamide D-ribonucleotide. NAD+ + H2O <=> AMP + Nicotinamide D-ribonucleotide (R00103, EC 3.6.1.22). Catalysed by NAD+ diphosphatase: KSE_48930.
  Nicotinamide D-ribonucleotide <=> NAD+. ATP + Nicotinamide D-ribonucleotide <=> Diphosphate + NAD+ (R00137, EC 2.7.7.18). Catalysed by nicotinate-nucleotide adenylyltransferase: nadD.
  NAD+ => NADP+. ATP + NAD+ <=> ADP + NADP+ (R00104, EC 2.7.1.23). Catalysed by NAD+ kinase: ppnK (KSE_57370).
  NAD+ => Nicotinamide. NAD+ + Histone N6-acetyl-L-lysine + H2O <=> Nicotinamide + Histone-L-lysine + O-Acetyl-ADP-ribose + H+ (R10633, EC 2.3.1.286). Catalysed by NAD-dependent protein deacetylase/lipoamidase: npdA2 (KSE_31930).
  NAD+ => Nicotinamide. NAD+ + Protein N6-acetyl-L-lysine + H2O <=> Nicotinamide + Protein lysine + O-Acetyl-ADP-ribose + H+ (R10634, EC 2.3.1.286). Catalysed by NAD-dependent protein deacetylase/lipoamidase: npdA2.
  NAD+ <=> NADP+. NADPH + NAD+ + H+ <=> NADP+ + NADH + H+ (R13176, EC 7.1.1.1). Catalysed by proton-translocating NAD(P)+ transhydrogenase subunit alpha: pntA (KSE_59700); proton-translocating NAD(P)+ transhydrogenase subunit beta: pntB (KSE_59690).
  Nicotinamide D-ribonucleotide => Nicotinate D-ribonucleotide. Nicotinamide D-ribonucleotide + H2O <=> Nicotinate D-ribonucleotide + Ammonia (R02322, EC 3.5.1.42). Catalysed by nicotinamide-nucleotide amidase: KSE_53490.
  Nicotinamide D-ribonucleotide => Nicotinamide-beta-riboside. Nicotinamide D-ribonucleotide + H2O <=> Nicotinamide-beta-riboside + Orthophosphate (R02323, EC 3.1.3.5). Catalysed by 5'-nucleotidase: KSE_43570, KSE_74800; 5'-nucleotidase: KSE_27940; 5'-nucleotidase / UDP-sugar diphosphatase: KSE_05670.
  Nicotinamide-beta-riboside <=> Nicotinamide. Nicotinamide-beta-riboside + Orthophosphate <=> Nicotinamide + alpha-D-Ribose 1-phosphate (R02294, EC 2.4.2.1). Catalysed by purine-nucleoside phosphorylase: punA.

The pathway described above: Nicotinate and nicotinamide metabolism - Kitasatospora setae
KEGG pathway ksk00760
Class: Metabolism > Metabolism of cofactors and vitamins

## Modules complete in this genome
  NAD biosynthesis, aspartate => quinolinate => NAD (M00115)
